A KEGG organism pathway
Organism: Anaerolinea thermophila (Prokaryotes > Bacteria > Chloroflexota > Anaerolinea)
The steps and any description are KEGG's general ones. This genome's genes are matched to them by orthology.

[Reactions]
L-Tyrosine => L-Tyrosyl-tRNA(Tyr). ATP + L-Tyrosine + tRNA(Tyr) <=> AMP + Diphosphate + L-Tyrosyl-tRNA(Tyr) (R02918, EC 6.1.1.1). Catalysed by tyrosyl-tRNA synthetase: tyrS (ANT_07690).
L-Alanine => L-Alanyl-tRNA. ATP + L-Alanine + tRNA(Ala) <=> AMP + Diphosphate + L-Alanyl-tRNA (R03038, EC 6.1.1.7). Catalysed by alanyl-tRNA synthetase: alaS (ANT_16840).
L-Arginine => L-Arginyl-tRNA(Arg). ATP + L-Arginine + tRNA(Arg) <=> AMP + Diphosphate + L-Arginyl-tRNA(Arg) (R03646, EC 6.1.1.19). Catalysed by arginyl-tRNA synthetase: argS (ANT_13220).
L-Asparaginyl-tRNA(Asn) => L-Aspartyl-tRNA(Asn). L-Asparaginyl-tRNA(Asn) + L-Glutamate + Orthophosphate + ADP <=> L-Aspartyl-tRNA(Asn) + L-Glutamine + ATP + H2O (R04212, EC 6.3.5.6). Catalysed by aspartyl-tRNA(Asn)/glutamyl-tRNA(Gln) amidotransferase subunit A: gatA (ANT_03170); aspartyl-tRNA(Asn)/glutamyl-tRNA(Gln) amidotransferase subunit B: gatB (ANT_24690), gatB (ANT_31440); aspartyl-tRNA(Asn)/glutamyl-tRNA(Gln) amidotransferase subunit C: gatC (ANT_03180), ANT_01960.
L-Cysteine => L-Cysteinyl-tRNA(Cys). ATP + L-Cysteine + tRNA(Cys) <=> AMP + Diphosphate + L-Cysteinyl-tRNA(Cys) (R03650, EC 6.1.1.16). Catalysed by cysteinyl-tRNA synthetase: cysS (ANT_30560).
L-Glutamine => Glutaminyl-tRNA. ATP + L-Glutamine + tRNA(Gln) <=> AMP + Diphosphate + Glutaminyl-tRNA (R03652, EC 6.1.1.18). Catalysed by glutaminyl-tRNA synthetase: glnS (ANT_01100).
Glutaminyl-tRNA => L-Glutamyl-tRNA(Gln). Glutaminyl-tRNA + L-Glutamate + Orthophosphate + ADP <=> L-Glutamyl-tRNA(Gln) + L-Glutamine + ATP + H2O (R03905, EC 6.3.5.7). Catalysed by aspartyl-tRNA(Asn)/glutamyl-tRNA(Gln) amidotransferase subunit A: gatA; aspartyl-tRNA(Asn)/glutamyl-tRNA(Gln) amidotransferase subunit B: gatB; aspartyl-tRNA(Asn)/glutamyl-tRNA(Gln) amidotransferase subunit C: gatC, ANT_01960.
Glycine => Glycyl-tRNA(Gly). ATP + Glycine + tRNA(Gly) <=> AMP + Diphosphate + Glycyl-tRNA(Gly) (R03654, EC 6.1.1.14). Catalysed by glycyl-tRNA synthetase: glyQS (ANT_08730).
L-Histidine => L-Histidyl-tRNA(His). ATP + L-Histidine + tRNA(His) <=> AMP + Diphosphate + L-Histidyl-tRNA(His) (R03655, EC 6.1.1.21). Catalysed by histidyl-tRNA synthetase: hisS (ANT_17720).
L-Isoleucine => L-Isoleucyl-tRNA(Ile). ATP + L-Isoleucine + tRNA(Ile) <=> AMP + Diphosphate + L-Isoleucyl-tRNA(Ile) (R03656, EC 6.1.1.5). Catalysed by isoleucyl-tRNA synthetase: ileS (ANT_22850).
L-Leucine => L-Leucyl-tRNA. ATP + L-Leucine + tRNA(Leu) <=> AMP + Diphosphate + L-Leucyl-tRNA (R03657, EC 6.1.1.4). Catalysed by leucyl-tRNA synthetase: leuS (ANT_10660).
L-Lysine => L-Lysyl-tRNA. ATP + L-Lysine + tRNA(Lys) <=> AMP + Diphosphate + L-Lysyl-tRNA (R03658, EC 6.1.1.6). Catalysed by lysyl-tRNA synthetase, class II: lysS (ANT_29890).
L-Methionine => L-Methionyl-tRNA. ATP + L-Methionine + tRNA(Met) <=> AMP + Diphosphate + L-Methionyl-tRNA (R03659, EC 6.1.1.10). Catalysed by methionyl-tRNA synthetase: metG (ANT_04080).
L-Methionyl-tRNA + 10-Formyltetrahydrofolate <=> Tetrahydrofolate + N-Formylmethionyl-tRNA (R03940, EC 2.1.2.9). Catalysed by methionyl-tRNA formyltransferase: fmt (ANT_20820).
L-Phenylalanine => L-Phenylalanyl-tRNA(Phe). ATP + L-Phenylalanine + tRNA(Phe) <=> AMP + Diphosphate + L-Phenylalanyl-tRNA(Phe) (R03660, EC 6.1.1.20). Catalysed by phenylalanyl-tRNA synthetase alpha chain: pheS (ANT_24970); phenylalanyl-tRNA synthetase beta chain: pheT (ANT_24980).
L-Proline => L-Prolyl-tRNA(Pro). ATP + L-Proline + tRNA(Pro) <=> AMP + Diphosphate + L-Prolyl-tRNA(Pro) (R03661, EC 6.1.1.15). Catalysed by prolyl-tRNA synthetase: proS (ANT_10600), ANT_08470.
L-Serine => L-Seryl-tRNA(Ser). ATP + L-Serine + tRNA(Ser) <=> AMP + Diphosphate + L-Seryl-tRNA(Ser) (R03662, EC 6.1.1.11). Catalysed by seryl-tRNA synthetase: serS (ANT_23610).
L-Threonine => L-Threonyl-tRNA(Thr). ATP + L-Threonine + tRNA(Thr) <=> AMP + Diphosphate + L-Threonyl-tRNA(Thr) (R03663, EC 6.1.1.3). Catalysed by threonyl-tRNA synthetase: thrS (ANT_01180).
L-Tryptophan => L-Tryptophanyl-tRNA(Trp). ATP + L-Tryptophan + tRNA(Trp) <=> AMP + Diphosphate + L-Tryptophanyl-tRNA(Trp) (R03664, EC 6.1.1.2). Catalysed by tryptophanyl-tRNA synthetase: trpS (ANT_01090).
L-Valine => L-Valyl-tRNA(Val). ATP + L-Valine + tRNA(Val) <=> AMP + Diphosphate + L-Valyl-tRNA(Val) (R03665, EC 6.1.1.9). Catalysed by valyl-tRNA synthetase: valS (ANT_27410).
L-Aspartate => L-Aspartyl-tRNA(Asp). tRNA(Asp) + L-Aspartate + ATP <=> L-Aspartyl-tRNA(Asp) + Diphosphate + AMP (R05577, EC 6.1.1.12). Catalysed by aspartyl-tRNA synthetase: aspS (ANT_12650).
L-Glutamate => L-Glutamyl-tRNA(Glu). tRNA(Glu) + L-Glutamate + ATP <=> L-Glutamyl-tRNA(Glu) + Diphosphate + AMP (R05578, EC 6.1.1.17). Catalysed by glutamyl-tRNA synthetase: gltX (ANT_09770).
L-Serine => L-Seryl-tRNA(Sec). ATP + L-Serine + tRNA(Sec) <=> AMP + Diphosphate + L-Seryl-tRNA(Sec) (R08218, EC 6.1.1.11). Catalysed by seryl-tRNA synthetase: serS.
L-Seryl-tRNA(Sec) => L-Selenocysteinyl-tRNA(Sec). L-Seryl-tRNA(Sec) + Selenophosphoric acid <=> L-Selenocysteinyl-tRNA(Sec) + Orthophosphate (R08219, EC 2.9.1.1). Catalysed by L-seryl-tRNA(Ser) seleniumtransferase: selA (ANT_11990).

[Other genes on the map]
ANT_t0040: tRNA-Ala [K14218]
ANT_t0130: tRNA-Ala [K14218]
ANT_t0120: tRNA-Ala [K14218]
ANT_t0190: tRNA-Arg [K14219]
ANT_t0280: tRNA-Arg [K14219]
ANT_t0180: tRNA-Arg [K14219]
ANT_t0460: tRNA-Asn [K14220]
ANT_t0290: tRNA-Asp [K14221]
ANT_t0380: tRNA-Cys [K14222]
ANT_t0250: tRNA-Gln [K14223]
ANT_t0110: tRNA-Gln [K14223]
ANT_t0200: tRNA-Glu [K14224]
ANT_t0160: tRNA-Gly [K14225]
ANT_t0080: tRNA-Gly [K14225]
ANT_t0370: tRNA-Gly [K14225]
ANT_t0270: tRNA-His [K14226]
ANT_t0030: tRNA-Ile [K14227]
ANT_t0420: tRNA-Leu [K14228]
ANT_t0470: tRNA-Leu [K14228]
ANT_t0070: tRNA-Lys [K14229]
ANT_t0440: tRNA-Met [K14230]
ANT_t0360: tRNA-Met [K14230]
ANT_t0060: tRNA-Phe [K14231]
ANT_t0170: tRNA-Pro [K14232]
ANT_t0230: tRNA-Pro [K14232]
ANT_t0010: tRNA-Pro [K14232]
ANT_t0090: tRNA-Ser [K14233]
ANT_t0500: tRNA-Ser [K14233]
ANT_t0100: tRNA-Ser [K14233]
ANT_t0310: tRNA-Thr [K14234]
ANT_t0490: tRNA-Thr [K14234]
ANT_t0330: tRNA-Thr [K14234]
ANT_t0300: tRNA-Trp [K14235]
ANT_t0020: tRNA-Val [K14237]
ANT_t0050: tRNA-Val [K14237]
ANT_t0480: tRNA-Sec [K14238]

This pathway is Aminoacyl-tRNA biosynthesis - Anaerolinea thermophila.
KEGG pathway atm00970
Class: Genetic Information Processing > Translation
